Protoporphyrin-IX biosynthesis in Marinobacter gudaonensis

Class: Porphyrin-containing compound metabolism. Proteins placed by automatic annotation (unreviewed entries).

Sub-pathway: 5-aminolevulinate from L-glutamyl-tRNA(Glu)
Step 1 of 2: glutamyl-tRNA reductase (EC 1.2.1.70). Genes: hemA (SAMN04488073_2859, A0A1I6HP84)
  (S)-4-amino-5-oxopentanoate + tRNA(Glu) + NADP(+) = L-glutamyl-tRNA(Glu) + NADPH + H(+) [RHEA:12344]
Step 2 of 2: glutamate-1-semialdehyde 2,1-aminomutase (EC 5.4.3.8). Genes: hemL (SAMN04488073_2605, A0A1I6HAN1)
  (S)-4-amino-5-oxopentanoate = 5-aminolevulinate [RHEA:14265]

Sub-pathway: coproporphyrinogen-III from 5-aminolevulinate
Step 1 of 4: porphobilinogen synthase (EC 4.2.1.24). Genes: SAMN04488073_1759 (A0A1I6GYA5)
  2 5-aminolevulinate = porphobilinogen + 2 H2O + H(+) [RHEA:24064]
Step 2 of 4: hydroxymethylbilane synthase (EC 2.5.1.61). Genes: hemC (SAMN04488073_2492, A0A1I6H804)
  4 porphobilinogen + H2O = hydroxymethylbilane + 4 NH4(+) [RHEA:13185]
Step 3 of 4: uroporphyrinogen-III synthase (EC 4.2.1.75). Genes: SAMN04488073_2491 (A0A1I6H8K1)
  hydroxymethylbilane = uroporphyrinogen III + H2O [RHEA:18965]
Step 4 of 4: uroporphyrinogen decarboxylase (EC 4.1.1.37). Genes: hemE (SAMN04488073_3331, A0A1I6I2G1)
  uroporphyrinogen III + 4 H(+) = coproporphyrinogen III + 4 CO2 [RHEA:19865]

Sub-pathway: protoporphyrinogen-IX from coproporphyrinogen-III (AdoMet route)
Step 1 of 1: coproporphyrinogen dehydrogenase (EC 1.3.98.3). Genes: SAMN04488073_1416 (A0A1I6GRW1)
  coproporphyrinogen III + 2 S-adenosyl-L-methionine = protoporphyrinogen IX + 2 5'-deoxyadenosine + 2 L-methionine + 2 CO2 [RHEA:15425]

Sub-pathway: protoporphyrinogen-IX from coproporphyrinogen-III (O2 route)
Step 1 of 1: coproporphyrinogen oxidase (EC 1.3.3.3). Genes: hemF (SAMN04488073_2107, A0A1I6H2E7)
  coproporphyrinogen III + O2 + 2 H(+) = protoporphyrinogen IX + 2 CO2 + 2 H2O [RHEA:18257]

Sub-pathway: protoporphyrin-IX from protoporphyrinogen-IX
Step 1 of 1. Genes: SAMN04488073_2608 (A0A1I6HAX4)
  protoporphyrinogen IX + 3 A = protoporphyrin IX + 3 AH2 [RHEA:62000]
